Glycerophospholipid metabolism in Bordetella petrii DSM 12804

Class: Membrane lipid metabolism. Proteins placed by automatic annotation (unreviewed entries).

Member: glycerol-3-phosphate dehydrogenase [NAD(P)(+)] (EC 1.1.1.94); glycerol-3-phosphate dehydrogenase (NAD(+)) (EC 1.1.1.8). Genes: gpsA (Bpet4698, A9IFJ6)
  sn-glycerol 3-phosphate + NAD(+) = dihydroxyacetone phosphate + NADH + H(+) [RHEA:11092]
  sn-glycerol 3-phosphate + NADP(+) = dihydroxyacetone phosphate + NADPH + H(+) [RHEA:11096]
